MapMan bin: Enzyme classification > EC_2 transferases > EC_2.5 transferase transferring alkyl or aryl group, other than methyl group
Species: Sorghum bicolor
Database: MapMan bin assignment (PLAZA 5.0)
Identifier: 50.2.5
Parent bin: Enzyme classification > EC_2 transferases

Genes assigned to this bin (11):
- LOC8078046 (tRNA dimethylallyltransferase 2)
- LOC8077588 (cysteine synthase)
- LOC8069242 (tRNA dimethylallyltransferase 9)
- LOC8074406 (tRNA dimethylallyltransferase 9)
- Sobic.010G041201
- LOC8071318 (cysteine synthase)
- LOC8066013 (bifunctional L-3-cyanoalanine synthase/cysteine synthase 2, mitochondrial)
- LOC110430995 (cysteine synthase-like)
- LOC8085539 (cysteine synthase)
- LOC8085383 (cysteine synthase)
- LOC110430994 (cysteine synthase-like)
